Lipopolysaccharide biosynthesis in Faucicola atlantae

Class: Bacterial outer membrane biogenesis. Proteins placed by automatic annotation (unreviewed entries).

Member: 3-deoxy-8-phosphooctulonate synthase (EC 2.5.1.55). Genes: kdsA (A9306_05570, A0A1B8QI45)
  D-arabinose 5-phosphate + phosphoenolpyruvate + H2O = 3-deoxy-alpha-D-manno-2-octulosonate-8-phosphate + phosphate [RHEA:14053]
